# Steroid biosynthesis - Persicimonas caeni
KEGG pathway pcay00100
Organism: Persicimonas caeni (Prokaryotes > Bacteria > Deltaproteobacteria > Persicimonas)
Projected from a reference pathway through KEGG orthologs, so not all of it need apply to this organism.
Class: Metabolism > Lipid metabolism

[Reactions]
* trans,trans-Farnesyl diphosphate => Presqualene diphosphate. 2 trans,trans-Farnesyl diphosphate <=> Diphosphate + Presqualene diphosphate (R00702, EC 2.5.1.21). Catalysed by farnesyl-diphosphate farnesyltransferase: FRD00_01740.
* Presqualene diphosphate => Squalene. Presqualene diphosphate + NADPH + H+ <=> Diphosphate + Squalene + NADP+ (R02872, EC 2.5.1.21). Catalysed by farnesyl-diphosphate farnesyltransferase: FRD00_01740.

[Compounds on the reference map, across all species]
Cholesterol; trans,trans-Farnesyl diphosphate; Squalene; (S)-2,3-Epoxysqualene; 7-Dehydrocholesterol; Lathosterol; Calcidiol; Calcitriol; Ergosterol; Lanosterol; beta-Sitosterol; Campesterol; Desmosterol; Cycloartenol; Obtusifoliol; Cycloeucalenol; Cholesterol ester; Presqualene diphosphate; 5alpha-Cholest-8-en-3beta-ol; Fecosterol; 4alpha-Methylzymosterol; 7-Dehydrodesmosterol; 14-Demethyllanosterol; 24,25-Dihydrolanosterol; Zymosterol; 5alpha-Cholesta-7,24-dien-3beta-ol; Ergosta-5,7,22,24(28)-tetraen-3beta-ol; Vitamin D2; Stigmasterol; Vitamin D3; Secalciferol; Brassicasterol; Isofucosterol; 24-Methylidenecycloartanol; 4,4-Dimethyl-5alpha-cholesta-8,14,24-trien-3beta-ol; 4alpha-Methyl-5alpha-ergosta-8,14,24(28)-trien-3beta-ol; 24-Methylenelophenol; 24-Ethylidenelophenol; 4alpha-Methylfecosterol; Episterol; 5-Dehydroepisterol; 24-Methylenecholesterol; Delta7-Avenasterol; 5-Dehydroavenasterol; 4alpha-Methylzymosterol-4-carboxylate; 3-Keto-4-methylzymosterol; 4,4-Dimethyl-5alpha-cholesta-8-en-3beta-ol; Calcitetrol; 24-epi-Campesterol; 4alpha-Carboxy-5alpha-cholesta-8,24-dien-3beta-ol; 3beta-Hydroxy-4beta,14alpha-dimethyl-9beta,19-cyclo-5alpha-ergost-24(24(1))-en-4alpha-carboxylate; 3beta-Hydroxyergosta-7,24(24(1))-dien-4alpha-carboxylate; 4alpha-Carboxy-stigmasta-7,24(24(1))-dien-3beta-ol; Cycloeucalenone; Episterone; Avenastenone; Zymosterone

[Related pathways]
* Terpenoid backbone biosynthesis
